Organism: Durio zibethinus
Source: MapMan bin assignment (PLAZA 5.0)

Genes assigned to this bin (4):
Duzib160G0771 Duzib192G1031 Duzib235G1392 Duzib248G0956

MapMan bin: RNA biosynthesis > transcriptional regulation > transcription factor (VOZ)
Identifier: 15.5.34
Parent bin: RNA biosynthesis > transcriptional regulation
